Organism: Chlamydomonas reinhardtii
Source: MapMan bin assignment (PLAZA 5.0)

Genes assigned to this bin (1):
- CHLRE_01g010900v5 (uncharacterized protein)

MapMan bin: Photosynthesis > calvin cycle > glyceraldehyde 3-phosphate dehydrogenase
Identifier: 1.2.3
Parent bin: Photosynthesis > calvin cycle
